Chorismate biosynthesis in Roseburia hominis A2-183

Class: Metabolic intermediate biosynthesis. Proteins placed by automatic annotation (unreviewed entries).

Sub-pathway: chorismate from D-erythrose 4-phosphate and phosphoenolpyruvate
Step 1 of 7: 3-deoxy-7-phosphoheptulonate synthase (EC 2.5.1.54). Genes: RHOM_08915 (G2SWY0), RHOM_14285 (G2T4J6)
  D-erythrose 4-phosphate + phosphoenolpyruvate + H2O = 7-phospho-2-dehydro-3-deoxy-D-arabino-heptonate + phosphate [RHEA:14717]
Step 2 of 7: 3-dehydroquinate synthase (EC 4.2.3.4). Genes: aroB (RHOM_07620, G2SWW1)
  7-phospho-2-dehydro-3-deoxy-D-arabino-heptonate = 3-dehydroquinate + phosphate [RHEA:21968]
Step 3 of 7: 3-dehydroquinate dehydratase (EC 4.2.1.10). Genes: aroD (RHOM_08910, G2SWX9)
  3-dehydroquinate = 3-dehydroshikimate + H2O [RHEA:21096]
Step 4 of 7: shikimate dehydrogenase (NADP(+)) (EC 1.1.1.25); quinate/shikimate dehydrogenase [NAD(P)(+)] (EC 1.1.1.282); quinate/shikimate dehydrogenase (NAD(+)) (EC 1.1.1.24). Genes: aroE (RHOM_13075, G2T4B8)
  shikimate + NADP(+) = 3-dehydroshikimate + NADPH + H(+) [RHEA:17737]
  shikimate + NAD(+) = 3-dehydroshikimate + NADH + H(+) [RHEA:17741]
  L-quinate + NAD(+) = 3-dehydroquinate + NADH + H(+) [RHEA:22364]
Step 5 of 7: shikimate kinase (EC 2.7.1.71). Genes: aroK (RHOM_02235, G2T1S5), aroK (RHOM_13070, G2T4B7)
  shikimate + ATP = 3-phosphoshikimate + ADP + H(+) [RHEA:13121]
Step 6 of 7: 3-phosphoshikimate 1-carboxyvinyltransferase (EC 2.5.1.19). Genes: aroA (RHOM_06195, G2T1C8)
  3-phosphoshikimate + phosphoenolpyruvate = 5-O-(1-carboxyvinyl)-3-phosphoshikimate + phosphate [RHEA:21256]
Step 7 of 7: chorismate synthase (EC 4.2.3.5). Genes: aroC (RHOM_06190, G2T1C7)
  5-O-(1-carboxyvinyl)-3-phosphoshikimate = chorismate + phosphate [RHEA:21020]
